Urea degradation in Acrocarpospora pleiomorpha

Class: Nitrogen metabolism. Proteins placed by automatic annotation (unreviewed entries).

Sub-pathway: CO(2) and NH(3) from urea (urease route)
Step 1 of 1: urease (EC 3.5.1.5). Genes: ureB (Aple_062090, A0A5M3XR95), ureA (Aple_062080, A0A5M3XTK6), ureC (Aple_062100, A0A5M3XUS9)
  urea + 2 H2O + H(+) = hydrogencarbonate + 2 NH4(+) [RHEA:20557]
